AGORA2 Burkholderia cenocepacia J2315: genome-scale metabolic model of Burkholderia cenocepacia J2315 (version 2.01)
AGORA2 reconstructs the metabolism of human-associated microbes: drafts from KBase/ModelSEED refined with the DEMETER pipeline (Heinken et al. 2023, PMID 36658342).

The model has 2435 reactions, 2351 metabolites and 2092 genes. Metabolites by compartment: cytosol 1985, extracellular space 183, periplasm 183.

Subsystems (reactions, genes):
- Transport, periplasmatic: 379, 0
- Glycerophospholipid metabolism: 200, 105
- Exchange/demand reaction: 196, 122
- Fatty acid synthesis: 122, 79
- Xenobiotics metabolism: 92, 120
- Nucleotide interconversion: 76, 84
- Arginine and proline metabolism: 53, 110
- Valine, leucine, and isoleucine metabolism: 53, 107
- Cell wall biosynthesis: 40, 63
- Fatty acid oxidation: 34, 68
- Vitamin B12 metabolism: 33, 39
- Pyruvate metabolism: 32, 94
- Pentose phosphate pathway: 32, 44
- Flavonoid, isoflavonoid, and polyphenol metabolism: 32, 44
- Reactions with no subsystem: 31, 30
- Folate metabolism: 30, 44
- Glycine, serine, alanine, and threonine metabolism: 30, 83
- Glycolysis/gluconeogenesis: 30, 80
- Lipopolysaccharide biosynthesis: 30, 30
- Pentose and glucuronate interconversions: 28, 45
- Fructose and mannose metabolism: 28, 51
- Methionine and cysteine metabolism: 26, 53
- Phenylalanine metabolism: 26, 65
- Citric acid cycle: 25, 31
- Glyoxylate and dicarboxylate metabolism: 25, 82
- NAD metabolism: 25, 47
- Tyrosine metabolism: 24, 92
- Tryptophan metabolism: 24, 67
- Lysine metabolism: 23, 47
- Histidine metabolism: 21, 52
- Terpenoid backbone biosynthesis: 21, 21
- Miscellaneous: 20, 69
- Aminosugar metabolism: 20, 31
- Pyrimidine catabolism: 18, 35
- Purine catabolism: 18, 43
- Peptide metabolism: 18, 7
- Propanoate metabolism: 17, 62
- Ubiquinone and other terpenoid-quinone biosynthesis: 17, 15
- Vitamin B6 metabolism: 16, 35
- Glutathione metabolism: 16, 48
- Glutamate metabolism: 16, 20
- Benzoate degradation: 15, 36
- Butanoate metabolism: 15, 48
- Sulfur metabolism: 15, 53
- Thiamine metabolism: 14, 19
- Vitamin B2 metabolism: 14, 29
- CoA synthesis: 13, 18
- Inositol phosphate metabolism: 13, 27
- Alanine and aspartate metabolism: 13, 36
- Ascorbate and aldarate metabolism: 12, 22
- Drug metabolism: 12, 10
- Steroid metabolism: 12, 21
- Galactose metabolism: 12, 18
- Purine synthesis: 12, 13
- Beta-alanine metabolism: 11, 41
- Aminobenzoate degradation: 11, 19
- N-glycan degradation: 11, 12
- Biotin metabolism: 11, 13
- Starch and sucrose metabolism: 11, 20
- Urea cycle: 10, 25
- Nitrogen metabolism: 10, 11
- Sphingolipid metabolism: 9, 5
- Pyrimidine synthesis: 9, 23
- Heme synthesis: 9, 11
- Others: 8, 19
- Methane metabolism: 7, 9
- Glucosinolate biosynthesis: 6, 1
- Cholesterol metabolism: 6, 15
- O-glycan degradation: 6, 5
- Vitamin A metabolism: 6, 28
- Nucleotide salvage pathway: 5, 9
- Nucleotide sugar metabolism: 5, 9
- Bile acid synthesis: 5, 25
- Unassigned: 5, 13
- Plant polysaccharide degradation: 4, 3
- Transport, extracellular: 4, 1
- Atrazine degradation: 4, 4
- Phenylpropanoid biosynthesis: 4, 2
- Tetrahydrobiopterin metabolism: 4, 5
- Squalene and cholesterol synthesis: 4, 7
- Naphthalene degradation: 4, 7
- Dioxin degradation: 3, 1
- Bile acid metabolism: 3, 12
- Geraniol degradation: 3, 16
- Fatty acid biosynthesis: 3, 12
- Taurine and hypotaurine metabolism: 3, 5
- Porphyrin and chlorophyll metabolism: 3, 1
- Selenoamino acid metabolism: 3, 9
- ROS detoxification: 3, 19
- Biosynthesis of 12-, 14- and 16-membered macrolides: 2, 1
- Polycyclic aromatic hydrocarbon degradation: 2, 4
- Chlorocyclohexane and chlorobenzene degradation: 2, 1
- C5-branched dibasic acid metabolism: 2, 5
- Zeatin biosynthesis: 2, 2
- Fluorobenzoate degradation: 2, 4
- Toluene degradation: 2, 13
- Carbon fixation pathways in prokaryotes: 2, 28
- Phosphonate and phosphinate metabolism: 2, 6
- Oxidative phosphorylation: 2, 3
- Cyanoamino acid metabolism: 2, 7
- Nicotine degradation: 2, 3
- Diterpenoid biosynthesis: 2, 2
- tRNA Charging: 2, 3
- Xylene degradation: 2, 2
- Histone phosphorylation: 2, 4
- Limonene and pinene degradation: 2, 2
- Primary amine metabolism: 2, 8
- Isoquinoline alkaloid biosynthesis: 2, 5
- Ether lipid metabolism: 1, 1
- Polyketide sugar unit biosynthesis: 1, 1
- Stilbene, coumarine and lignin synthesis: 1, 2
- Caffeine metabolism: 1, 1
- Diphthamide synthesis: 1, 1
- Heparan sulfate degradation: 1, 2
- Vitamin C metabolism: 1, 1
- Glycosphingolipid metabolism: 1, 2
- Arachidonic acid metabolism: 1, 1
- Biosynthesis of siderophore group nonribosomal peptides: 1, 6
- Alkaloid synthesis: 1, 3
- D-Arginine and D-ornithine metabolism: 1, 2
- Oxalate metabolism: 1, 2
- CoA catabolism: 1, 2
- Carbon fixation in photosynthetic organisms: 1, 1